Tryptophan metabolism - Actinotignum schaalii
KEGG pathway asg00380
Organism: Actinotignum schaalii (Prokaryotes > Bacteria > Actinomycetota > Actinotignum)
Derived from the reference map by orthology, which does not show that the pathway is active here.
Class: Metabolism > Amino acid metabolism

[Reactions]
(Indol-3-yl)acetamide => Indole-3-acetate. (Indol-3-yl)acetamide + H2O <=> Indole-3-acetate + Ammonia (R03096, EC 3.5.1.4). Catalysed by amidase: FB03_07940.
2-Oxoadipate => Glutaryl-CoA. 2-Oxoadipate + CoA + NAD+ <=> Glutaryl-CoA + CO2 + NADH + H+ (R01933, EC 1.2.1.-). Catalysed by dihydrolipoyl dehydrogenase: FB03_01315.
Acetoacetyl-CoA => Acetyl-CoA. 2 Acetyl-CoA <=> CoA + Acetoacetyl-CoA (R00238, EC 2.3.1.9). Catalysed by acetyl-CoA C-acetyltransferase: FB03_09020.
